A KEGG organism pathway
Organism: Burkholderia seminalis (Prokaryotes > Bacteria > Betaproteobacteria > Burkholderia)
Genes are placed on KEGG's reference pathway by orthology. The organism may not use every step.

[Interactions and regulation (reference wiring, genes placed by orthology)]
Key: -> activation, -| inhibition, => induced expression, =| repressed expression, --- binding, -+- dissociation, ..> indirect effect, -/- lost interaction, ... state change.
WJ12_08515 [lasR] => WJ12_02290 [trpE]; WJ12_02285 [trpG]; WJ12_29475 [rhlI]
WJ12_31960 [qseC] -> WJ12_31955 [qseB]; WJ12_11565 [kdpE] (phosphorylation)
WJ12_31955 [qseB] => WJ12_31095 [flhD]/WJ12_18490 [flhD]/WJ12_00910 [flhD]; WJ12_00915 [flhC]
WJ12_29475 [rhlI] is linked to WJ12_29465 [solR] via N-Octanoyl-L-homoserine lactone
WJ12_29465 [solR] => WJ12_29475 [rhlI]
WJ12_29465 [solR] ..> WJ12_16570 [zmpA]; WJ12_31425 [zmpB]; WJ12_20395 [aidA]; WJ12_21430 [bcl] group (WJ12_21430 [bcl], WJ12_21435 [bcl], WJ12_21440 [bcl], WJ12_20385 [bcl])
WJ12_22900 [rpfF] is linked to WJ12_22895 [gmr] via cis-2-Dodecenoic acid
WJ12_22895 [gmr] ..> WJ12_16570 [zmpA]; WJ12_31425 [zmpB]; WJ12_20395 [aidA]; WJ12_21430 [bcl] group
WJ12_12765 [crp]/WJ12_26955 [crp] => WJ12_13025 [zur]
WJ12_29465 [solR] => WJ12_05875 [qsmR]; WJ12_29540 [toxJ]
WJ12_29540 [toxJ] => WJ12_29500 [ribA]; WJ12_04385 [ribD]; WJ12_25790 [TC.BAT2]/WJ12_31375 [TC.BAT2]; WJ12_19345 [mexH]; WJ12_19350 [mexI]; WJ12_13070 [oprM] group (WJ12_13070 [oprM], WJ12_17720 [oprM], WJ12_18845 [oprM], WJ12_08055 [oprM], WJ12_24870 [oprM], WJ12_16250 [oprM])
WJ12_05875 [qsmR] => WJ12_00915 [flhC]; WJ12_31095 [flhD]/WJ12_18490 [flhD]/WJ12_00910 [flhD]

[Genes]
WJ12_07550: RNA-binding protein hfq [K03666]
WJ12_09060: RNA-binding protein hfq [K03666]
WJ12_08515: hypothetical protein [K18304]
WJ12_02290: anthranilate synthase [K01657; EC 4.1.3.27]
WJ12_02285: anthranilate synthase subunit II [K01658; EC 4.1.3.27]
WJ12_29475: acyl-homoserine-lactone synthase [K13061; EC 2.3.1.184]
WJ12_31620: MFS transporter [K18100; EC 2.4.1.-]
WJ12_31610: glycosyl transferase family 1 [K18101; EC 2.4.1.-]
WJ12_03995: rhamnosyltransferase [K12990; EC 2.4.1.-]
WJ12_31600: rhamnosyltransferase [K12990; EC 2.4.1.-]
WJ12_16060: rhamnosyltransferase [K12990; EC 2.4.1.-]
WJ12_08480: phospho-2-dehydro-3-deoxyheptonate aldolase [K01626; EC 2.5.1.54]
WJ12_03295: phospho-2-dehydro-3-deoxyheptonate aldolase [K01626; EC 2.5.1.54]
WJ12_33685: phospho-2-dehydro-3-deoxyheptonate aldolase [K01626; EC 2.5.1.54]
WJ12_31960: hypothetical protein [K07645; EC 2.7.13.3]
WJ12_31955: two-component system response regulator [K07666]
WJ12_31095: hypothetical protein [K02403]
WJ12_18490: flagellar transcriptional regulator FlhD [K02403]
WJ12_00910: transcriptional regulator [K02403]
WJ12_00915: transcriptional regulator [K02402]
WJ12_11565: two-component system response regulator [K07667]
WJ12_06030: ABC transporter substrate-binding protein [K02055]
WJ12_08345: ABC transporter substrate-binding protein [K02055]
WJ12_33310: iron ABC transporter substrate-binding protein [K02055]
WJ12_23260: spermidine/putrescine ABC transporter substrate-binding protein [K02055]
WJ12_23500: spermidine/putrescine ABC transporter substrate-binding protein [K02055]
WJ12_28250: spermidine/putrescine ABC transporter substrate-binding protein [K02055]
WJ12_08005: spermidine/putrescine ABC transporter substrate-binding protein [K02055]
WJ12_25000: spermidine/putrescine ABC transporter substrate-binding protein [K02055]
WJ12_06020: ABC transporter permease [K02053]
WJ12_06025: ABC transporter permease [K02053]
WJ12_08360: ABC transporter permease [K02053]
WJ12_33305: ABC transporter permease [K02053]
WJ12_33320: ABC transporter permease [K02053]
WJ12_23280: ABC transporter permease [K02053]
WJ12_23490: ABC transporter permease [K02053]
WJ12_25010: polyamine ABC transporter permease [K02053]
WJ12_08355: ABC transporter permease [K02054]
WJ12_23285: ABC transporter permease [K02054]
WJ12_23495: ABC transporter permease [K02054]
WJ12_25005: polyamine ABC transporter substrate-binding protein [K02054]
WJ12_06015: ABC transporter ATP-binding protein [K02052]
WJ12_08350: spermidine/putrescine ABC transporter ATP-binding protein [K02052]
WJ12_33315: ABC transporter ATP-binding protein [K02052]
WJ12_23290: Fe3+/spermidine/putrescine ABC transporter ATP-binding protein [K02052]
WJ12_23485: ABC transporter ATP-binding protein [K02052]
WJ12_24995: Fe3+/spermidine/putrescine ABC transporter ATP-binding protein [K02052]
WJ12_01050: branched chain amino acid ABC transporter substrate-binding protein [K01999]
WJ12_05720: branched chain amino acid ABC transporter substrate-binding protein [K01999]
WJ12_19490: branched-chain amino acid ABC transporter substrate-binding protein [K01999]
WJ12_16035: amino acid ABC transporter substrate-binding protein [K01999]
WJ12_23040: ABC transporter substrate-binding protein [K01999]
WJ12_27640: branched-chain amino acid ABC transporter substrate-binding protein [K01999]
WJ12_31190: branched chain amino acid ABC transporter substrate-binding protein [K01999]
WJ12_17370: branched chain amino acid ABC transporter substrate-binding protein [K01999]
WJ12_00465: ABC transporter permease [K01999]
WJ12_00480: branched-chain amino acid ABC transporter substrate-binding protein [K01999]
WJ12_00595: branched chain amino acid ABC transporter substrate-binding protein [K01999]
WJ12_21375: branched chain amino acid ABC transporter substrate-binding protein [K01999]
WJ12_25915: branched chain amino acid ABC transporter substrate-binding protein [K01999]
WJ12_22525: branched chain amino acid ABC transporter substrate-binding protein [K01999]
WJ12_11425: ABC transporter permease [K01999]
WJ12_12455: branched-chain amino acid ABC transporter substrate-binding protein [K01999]
WJ12_17965: ABC transporter permease [K01999]
WJ12_27270: branched chain amino acid ABC transporter substrate-binding protein [K01999]
WJ12_32590: branched chain amino acid ABC transporter substrate-binding protein [K01999]
WJ12_19045: branched chain amino acid ABC transporter substrate-binding protein [K01999]
WJ12_19495: ABC transporter permease [K01997]
WJ12_16030: ABC transporter permease [K01997]
WJ12_23045: ABC transporter permease [K01997]
WJ12_27635: ABC transporter permease [K01997]
WJ12_31185: branched-chain amino acid transporter permease subunit LivH [K01997]
WJ12_00470: ABC transporter permease [K01997]
WJ12_00485: ABC transporter permease [K01997]
WJ12_06970: ABC transporter permease [K01997]
WJ12_12555: ABC transporter permease [K01997]
WJ12_17975: ABC transporter permease [K01997]
WJ12_27630: hypothetical protein [K01995]
WJ12_00490: hypothetical protein [K01995]
WJ12_19500: ABC transporter permease [K01998]
WJ12_06975: branched-chain amino acid ABC transporter permease [K01998]
WJ12_16025: ABC transporter permease [K01998]
WJ12_12550: ABC transporter ATP-binding protein [K01998]
livM (WJ12_31180): branched-chain amino acid ABC transporter permease [K01998]
WJ12_17970: ABC transporter permease [K01998]
WJ12_00475: ABC transporter permease [K01998]
WJ12_19505: ABC transporter ATP-binding protein [K01995]
WJ12_16020: ABC transporter ATP-binding protein [K01995]
WJ12_00455: ABC transporter ATP-binding protein [K01995]
WJ12_23050: ABC transporter ATP-binding protein [K01995]
livG (WJ12_31175): ABC transporter ATP-binding protein [K01995]
WJ12_06980: ABC transporter ATP-binding protein [K01995]
WJ12_12545: ABC transporter ATP-binding protein [K01995]
WJ12_17980: ABC transporter ATP-binding protein [K01995]
WJ12_19510: ABC transporter ATP-binding protein [K01996]
WJ12_06985: ABC transporter ATP-binding protein [K01996]
WJ12_16015: ABC transporter ATP-binding protein [K01996]
WJ12_12540: ABC transporter ATP-binding protein [K01996]
livF (WJ12_31170): ABC transporter ATP-binding protein [K01996]
WJ12_17960: ABC transporter ATP-binding protein [K01996]
WJ12_23055: ABC transporter ATP-binding protein [K01996]
WJ12_27625: ABC transporter ATP-binding protein [K01996]
WJ12_00460: ABC transporter ATP-binding protein [K01996]
WJ12_00495: ABC transporter ATP-binding protein [K01996]
WJ12_29465: LuxR family transcriptional regulator [K19666]
WJ12_22900: enoyl-CoA hydratase [K13816]
WJ12_22895: RNase II stability modulator [K14051; EC 3.1.4.52]
WJ12_16570: peptidase M4 [K20273]
WJ12_31425: peptidase [K20274]
WJ12_20395: inclusion body protein [K20275]
WJ12_21430: fucose-binding lectin II [K20277]
WJ12_21435: fucose-binding lectin II [K20277]
WJ12_21440: hypothetical protein [K20277]
WJ12_20385: hypothetical protein [K20277]
WJ12_07565: long-chain fatty acid--CoA ligase [K01897; EC 6.2.1.3]
WJ12_02375: long-chain fatty acid--CoA ligase [K01897; EC 6.2.1.3]
WJ12_18115: long-chain fatty acid--CoA ligase [K01897; EC 6.2.1.3]
WJ12_12855: AMP-binding protein [K01897; EC 6.2.1.3]
WJ12_12765: Crp/Fnr family transcriptional regulator [K10914]
WJ12_26955: Crp/Fnr family transcriptional regulator [K10914]
WJ12_13025: Fur family transcriptional regulator [K09823]
WJ12_05875: IclR family transcriptional regulator [K20329]
WJ12_29540: helix-turn-helix transcriptional regulator [K20330]
WJ12_29500: GTP cyclohydrolase [K01497; EC 3.5.4.25]
WJ12_04385: diaminohydroxyphosphoribosylaminopyrimidine deaminase [K11752; EC 3.5.4.26, 1.1.1.193]
WJ12_25790: hypothetical protein [K09936]
WJ12_31375: hypothetical protein [K09936]
WJ12_19345: hemolysin secretion protein D [K18306]
WJ12_19350: acriflavine resistance protein B [K18307]
WJ12_13070: multidrug transporter [K18139]
WJ12_17720: multidrug transporter [K18139]
WJ12_18845: multidrug transporter [K18139]
WJ12_08055: multidrug transporter [K18139]
WJ12_24870: RND transporter [K18139]
WJ12_16250: RND transporter [K18139]
WJ12_33545: peptide ABC transporter substrate-binding protein [K15580]
oppB (WJ12_33540): oligopeptide transporter permease [K15581]
WJ12_33535: peptide ABC transporter permease [K15582]
oppD (WJ12_33530): oligopeptide transporter ATP-binding component [K15583]
WJ12_33525: peptide ABC transporter ATP-binding protein [K10823]
WJ12_28805: ABC transporter substrate-binding protein [K02035]
WJ12_28835: ABC transporter substrate-binding protein [K02035]
WJ12_19795: ABC transporter substrate-binding protein [K02035]
WJ12_28840: peptide ABC transporter permease [K02033]
WJ12_19800: ABC transporter permease [K02033]
WJ12_28845: D-ala-D-ala transporter subunit [K02034]
WJ12_19805: DNA-directed RNA polymerase subunit alpha [K02034]
WJ12_28850: peptide ABC transporter ATP-binding protein [K02031]
WJ12_19810: ABC transporter [K02031]
WJ12_28855: ABC transporter [K02032]
WJ12_15860: insertase [K03217]
WJ12_28685: peptidase S8 [K14645; EC 3.4.21.-]
WJ12_01355: preprotein translocase subunit SecE [K03073]
WJ12_11400: preprotein translocase subunit SecG [K03075]
secY (WJ12_01525): preprotein translocase subunit SecY [K03076]
WJ12_03215: preprotein translocase subunit YajC [K03210]
secA (WJ12_02480): preprotein translocase subunit SecA [K03070; EC 7.4.2.8]
WJ12_14115: signal recognition particle-docking protein FtsY [K03110]
WJ12_14340: preprotein translocase subunit SecB [K03071]
WJ12_02585: signal recognition particle [K03106; EC 3.6.5.4]
WJ12_05725: phospholipase C, phosphocholine-specific [K01114; EC 3.1.4.3]
WJ12_14835: phospholipase C, phosphocholine-specific [K01114; EC 3.1.4.3]
WJ12_32180: phospholipase C, phosphocholine-specific [K01114; EC 3.1.4.3]
WJ12_33505: phospholipase C, phosphocholine-specific [K01114; EC 3.1.4.3]
WJ12_22050: phospholipase C, phosphocholine-specific [K01114; EC 3.1.4.3]
WJ12_28050: phosphoesterase [K01114; EC 3.1.4.3]
WJ12_15785: phospholipase C, phosphocholine-specific [K01114; EC 3.1.4.3]
WJ12_27200: phospholipase [K01114; EC 3.1.4.3]

The pathway described above: Quorum sensing - Burkholderia seminalis
KEGG pathway bsem02024
Class: Cellular Processes > Cellular community - prokaryotes
